Pathway: Streptomycin biosynthesis - Glutamicibacter sp. ZJUTW
KEGG pathway glu00521
Organism: Glutamicibacter sp. ZJUTW (Prokaryotes > Bacteria > Actinomycetota > Glutamicibacter)
Projected from a reference pathway through KEGG orthologs, so not all of it need apply to this organism.
Class: Metabolism > Biosynthesis of other secondary metabolites

Streptomycin is an aminocyclitol-aminoglycoside antibiotic produced by Streptomyces griseus. Streptomycin consists of aminocyclitol (streptidine), 6-deoxyhexose (streptose), and N-methyl-L-glucosamine moieties, which are formed by independent biosynthetic pathways. All of the moieties are derived from D-glucose. The streptidine moiety is synthesized via myo-inositol, which is then oxidized at C-1 and transaminated to give scyllo-inosamine. After phosphorylation, the compound is transamidinated by arginine. The same procedure is repeated at the C-3 position. The streptose moiety is made from D-glucose via a dTDP-glucose pathway. The exact biosynthetic route for the N-methyl-L-glucosamine moiety is unknown, though the biosynthetic gene cluster have been proposed.

Reactions:
D-Glucose 1-phosphate <=> D-Glucose 6-phosphate (R08639, EC 5.4.2.2). Catalysed by phosphoglucomutase: F0M17_00275.
D-Glucose 6-phosphate <=> 1D-myo-Inositol 3-phosphate (R07324, EC 5.5.1.4). Catalysed by myo-inositol-1-phosphate synthase: F0M17_16940.
1D-myo-Inositol 3-phosphate => myo-Inositol. 1D-myo-Inositol 3-phosphate + H2O <=> myo-Inositol + Orthophosphate (R01187, EC 3.1.3.25). Catalysed by myo-inositol-1(or 4)-monophosphatase: F0M17_03070, F0M17_04345.
D-Glucose => D-Glucose 6-phosphate. ATP + D-Glucose <=> ADP + D-Glucose 6-phosphate (R00299, EC 2.7.1.2). Catalysed by glucokinase: F0M17_08070.
